A KEGG organism pathway
Organism: Geobacillus subterraneus (Prokaryotes > Bacteria > Bacilli > Geobacillus)
The steps and any description are KEGG's general ones. This genome's genes are matched to them by orthology.

Reactions
  D-Ornithine <=> 5-Amino-2-oxopentanoic acid. D-Ornithine + 2-Oxo acid <=> 5-Amino-2-oxopentanoic acid + D-Amino acid (R02459, EC 2.6.1.21). Catalysed by D-alanine transaminase: GS3922_12655.
  D-Arginine <=> 5-Guanidino-2-oxopentanoate. D-Arginine + 2-Oxo acid <=> 5-Guanidino-2-oxopentanoate + D-Amino acid (R02924, EC 2.6.1.21). Catalysed by D-alanine transaminase: GS3922_12655.
  L-Alanine <=> D-Alanine (R00401, EC 5.1.1.1). Catalysed by alanine racemase: GS3922_14570.
  D-Alanine <=> Pyruvate. D-Alanine + 2-Oxoglutarate <=> Pyruvate + D-Glutamate (R01148, EC 2.6.1.21). Catalysed by D-alanine transaminase: GS3922_12655.
  D-Alanine => D-Alanyl-D-alanine. ATP + 2 D-Alanine <=> ADP + Orthophosphate + D-Alanyl-D-alanine (R01150, EC 6.3.2.4). Catalysed by D-alanine-D-alanine ligase: ddl (GS3922_14605).
  D-Alanine <=> Pyruvate. D-Amino acid + Pyruvate <=> 2-Oxo acid + D-Alanine (R01344, EC 2.6.1.21). Catalysed by D-alanine transaminase: GS3922_12655.
  D-Glutamine => D-Glutamate. D-Glutamine + H2O <=> D-Glutamate + Ammonia (R01579, EC 3.5.1.2). Catalysed by glutaminase: GS3922_06285; phosphoribosylformylglycinamidine synthase subunit PurQ / glutaminase: GS3922_14295.
  D-Glutamate => UDP-N-acetylmuramoyl-L-alanyl-D-glutamate. ATP + UDP-N-acetylmuramoyl-L-alanine + D-Glutamate <=> ADP + Orthophosphate + UDP-N-acetylmuramoyl-L-alanyl-D-glutamate (R02783, EC 6.3.2.9). Catalysed by UDP-N-acetylmuramoylalanine--D-glutamate ligase: murD (GS3922_10885).
  L-Glutamate <=> D-Glutamate (R00260, EC 5.1.1.3). Catalysed by glutamate racemase: GS3922_02860.
  D-Serine <=> Pyruvate. D-Serine <=> Pyruvate + Ammonia (R00221, EC 4.3.1.18). Catalysed by D-serine dehydratase: GS3922_07035.
  D-Phenylalanine <=> Phenylpyruvate. D-Phenylalanine + 2-Oxoglutarate <=> Phenylpyruvate + D-Glutamate (R01582, EC 2.6.1.21). Catalysed by D-alanine transaminase: GS3922_12655.
  LL-2,6-Diaminoheptanedioate <=> meso-2,6-Diaminoheptanedioate (R02735, EC 5.1.1.7). Catalysed by diaminopimelate epimerase: GS3922_01410.
  meso-2,6-Diaminoheptanedioate => L-Lysine. meso-2,6-Diaminoheptanedioate <=> L-Lysine + CO2 (R00451, EC 4.1.1.20). Catalysed by diaminopimelate decarboxylase: GS3922_04575.
  D-Lysine => 6-Amino-2-oxohexanoate. D-Lysine + 2-Oxo acid <=> 6-Amino-2-oxohexanoate + D-Amino acid (R02851, EC 2.6.1.21). Catalysed by D-alanine transaminase: GS3922_12655.

Compounds on the reference map, across all species
Pyruvate; L-Glutamate; 2-Oxoglutarate; Oxaloacetate; Glycine; L-Alanine; L-Lysine; L-Aspartate; L-Arginine; L-Glutamine; L-Serine; L-Methionine; L-Ornithine; L-Phenylalanine; Acetaldehyde; L-Cysteine; D-Alanine; Putrescine; L-Histidine; L-Proline; Phenylpyruvate; L-Threonine; D-Glutamate; D-Aspartate; 5-Aminopentanoate; 2,5-Dioxopentanoate; D-Ornithine; N-Acetyl-L-glutamate; LL-2,6-Diaminoheptanedioate; meso-2,6-Diaminoheptanedioate; UDP-N-acetylmuramoyl-L-alanyl-D-glutamate; D-Lysine; D-Serine; D-Proline; D-Arginine; D-Cysteine; D-Glutamine; D-Threonine; D-Methionine; D-Alanyl-D-alanine; 5-Amino-2-oxopentanoic acid; Hydroxyproline; 4-Methylthio-2-oxobutanoic acid; Bacitracin; Cadaverine; D-Lombricine; 5-Oxo-D-proline; D-Phenylalanine; N-Phospho-D-lombricine; 6-Amino-2-oxohexanoate; 2-Amino-4-oxopentanoic acid; cis-4-Hydroxy-D-proline; 1-Pyrroline-2-carboxylate; 5-Guanidino-2-oxopentanoate; 5-D-Glutamyl-D-glutamyl-peptide; (2R,4S)-2,4-Diaminopentanoate; O-D-Alanyl-poly(ribitol phosphate); 1-Pyrroline-4-hydroxy-2-carboxylate; D-Alanyl-alanyl-poly(glycerolphosphate); (2R,5S)-2,5-Diaminohexanoate; N-Acetyl-D-phenylalanine; 2-Amino-5-oxohexanoate; Linatine; 2-Oxo-4-hydroxy-5-aminovalerate; Pyrrole-2-carboxylate; D-Histidine; Staphylopine; (2S)-2-Amino-4-{[(1R)-1-carboxy-2-(1H-imidazol-4-yl)ethyl]amino}butanoate; N-Acetyl-D-glutamate

This pathway is D-Amino acid metabolism - Geobacillus subterraneus.
KEGG pathway gsr00470
Class: Metabolism > Metabolism of other amino acids

Related pathways
  Glycolysis / Gluconeogenesis; Citrate cycle (TCA cycle); Alanine, aspartate and glutamate metabolism; Glycine, serine and threonine metabolism; Cysteine and methionine metabolism; Lysine biosynthesis; Lysine degradation; Arginine and proline metabolism; Histidine metabolism; Phenylalanine metabolism; Peptidoglycan biosynthesis; Pyruvate metabolism
